# Integrin signaling - Poecilia formosa (Amazon molly)
KEGG pathway pfor04518
Organism: Poecilia formosa (Amazon molly) (Eukaryotes > Animals > Fishes > other Teleostei)
Derived from the reference map by orthology, which does not show that the pathway is active here.

Interactions and regulation (reference wiring, genes placed by orthology):
  Key: -> activation, -| inhibition, => induced expression, =| repressed expression, --- binding, -+- dissociation, ..> indirect effect, -/- lost interaction, ... state change.
  lamc3 group (lamc3, lamb4, lama2, lama1, lama3, lama5, lama4, lamb1b, lamb1a, lamb2l, lamb2, lamc1, lamc2) -> the complex of itgb1 + itga3b/103146880 [ITGA3]
  vcam1b -> the complex of itga9 + itgb1
  fn1a/103143544 [FN1] -> the complex of itgb1 + itga5/103144086 [ITGA5]
  fn1a/103143544 [FN1] -> the complex of itgav + itgb1
  col1a1a group (col1a1a, col1a1b, col1a2, col2a1b, col4a2, col4a1, col4a3, col4a4, col4a6, col6a4a, col6a3, col6a2, col6a1, col9a1b, col9a2, col9a3, col9a1a, 103139951 [COL2A], 103144048 [COL2A], 103148284 [COL4A], 103148321 [COL4A], 103154695 [COL4A], 103155767 [COL6A], 103153409 [COL9A]) -> the complex of itgb1 + itga1
  lamc3 group -> the complex of itgb1 + itga1
  col1a1a group -> the complex of itga2.2 + itgb1
  lamc3 group -> the complex of itga2.2 + itgb1
  chad -> the complex of itga2.2 + itgb1
  reln -> the complex of itgb1 + itga3b/103146880 [ITGA3]
  thbs2a group (thbs2a, thbs4a, comp, thbs4b, thbs3a, thbs1b, thbs1a, 103132627 [THBS2S], 103145119 [THBS2S]) -> the complex of itgb1 + itga3b/103146880 [ITGA3]
  lamc3 group -> the complex of itgb1 + itga6a/103147016 [ITGA6]
  tncb group (tncb, tnn, tnr, tnca, 103143071 [TN], 103149769 [TN], 103150409 [TN]) -> the complex of itga9 + itgb1
  vcam1b -> the complex of itgb1 + itga4
  c3a.1 group (c3a.1, 103133105 [C3], 103154171 [C3], 103154176 [C3], 103154177 [C3]) -> the complex of 103152373 [ITGAM] + itgb2/103133118 [ITGB2]
  fga/fgb/fgg -> the complex of 103152373 [ITGAM] + itgb2/103133118 [ITGB2]
  fn1a/103143544 [FN1] -> the complex of itga8 + itgb1
  vtnb/vtna -> the complex of itga8 + itgb1
  tncb group -> the complex of itga8 + itgb1
  fbn1 -> the complex of itgb1 + itga5/103144086 [ITGA5]
  thbs2a group -> the complex of itgb1 + itga5/103144086 [ITGA5]
  vtnb/vtna -> the complex of itgav + itgb1
  vtnb/vtna -> the complex of itgav + itgb3a/itgb3b
  fn1a/103143544 [FN1] -> the complex of itgav + itgb3a/itgb3b
  vwf -> the complex of itgav + itgb3a/itgb3b
  col1a1a group -> the complex of itga10 + itgb1
  col1a1a group -> the complex of itga11a/103132442 [ITGA11] + itgb1
  lamc3 group -> the complex of itgb1 + itga7
  lamc3 group -> the complex of itga6a/103147016 [ITGA6] + itgb4
  fn1a/103143544 [FN1] -> itga4
  fn1a/103143544 [FN1] -> the complex of itgb1 + itga4
  thbs2a group -> the complex of itgb1 + itga4
  vcam1b -> itga4
  c3a.1 group -> itgb2/103133118 [ITGB2]
  fga/fgb/fgg -> itgb2/103133118 [ITGB2]
  vcam1b -> itgb2/103133118 [ITGB2]
  fga/fgb/fgg -> itgb2/103133118 [ITGB2]
  the complex of npnta/103149089 [NPNT] + frem1a group (frem1a, frem2, 103132545 [FREM1_2], 103149452 [FREM1_2]) + fras1 -> the complex of itga8 + itgb1
  fn1a/103143544 [FN1] -> the complex of itga2b + itgb3a/itgb3b
  vwf -> the complex of itga2b + itgb3a/itgb3b
  thbs2a group -> the complex of itga2b + itgb3a/itgb3b
  fga/fgb/fgg -> the complex of itga2b + itgb3a/itgb3b
  thbs2a group -> the complex of itgav + itgb3a/itgb3b
  vtnb/vtna -> the complex of itgav + itgb5
  fga/fgb/fgg -> the complex of itgav + itgb3a/itgb3b
  tgfb1a -> the complex of itgav + itgb5
  fn1a/103143544 [FN1] -> itgb2/103133118 [ITGB2]
  vtnb/vtna -> the complex of itga2b + itgb3a/itgb3b
  fn1a/103143544 [FN1] -> the complex of itgb6 + itgav
  tncb group -> the complex of itgb6 + itgav
  fn1a/103143544 [FN1] -> the complex of itgb8 + itgav
  tgfb1a -> the complex of itgb6 + itgav
  tgfb1a -> the complex of itgb8 + itgav
  chad group (lamc3, chad, col1a1a, col1a1b, col1a2, col2a1b, col4a2, col4a1, col4a3, col4a4, col4a6, col6a4a, col6a3, col6a2, col6a1, col9a1b, col9a2, col9a3, col9a1a, thbs2a, thbs4a, comp, thbs4b, thbs3a, frem1a, frem2, fbn1, fga, fgb, fgg, lamb4, fn1a, npnta, lama2, lama1, tncb, tnn, tnr, tnca, lama3, lama5, lama4, lamb1b, lamb1a, lamb2l, lamb2, lamc1, lamc2, reln, tgfb1a, thbs1b, thbs1a, c3a.1, vcam1b, vtnb, vtna, vwf, fras1, 103139951 [COL2A], 103144048 [COL2A], 103148284 [COL4A], 103148321 [COL4A], 103154695 [COL4A], 103155767 [COL6A], 103153409 [COL9A], 103132627 [THBS2S], 103145119 [THBS2S], 103132545 [FREM1_2], 103149452 [FREM1_2], 103143544 [FN1], 103149089 [NPNT], 103143071 [TN], 103149769 [TN], 103150409 [TN], 103133105 [C3], 103154171 [C3], 103154176 [C3], 103154177 [C3], 103133758 [CDH1], 103151033 [CDH1], 103153121 [CDH1], 103153122 [CDH1], 103153123 [CDH1], 103153125 [CDH1]) -> the complex of itgb1 group (itgb1, itgb2, itgb3a, itgb3b, itgb4, itgb5, itgb6, itgb8, 103133118 [ITGB2]) + itga11a group (itga11a, itga6a, itga1, itga2.2, itga2b, itga3b, itga4, itga5, itga7, itga9, itgav, itga10, itga8, 103132442 [ITGA11], 103147016 [ITGA6], 103146880 [ITGA3], 103144086 [ITGA5], 103133366 [ITGAL], 103152373 [ITGAM])
  the complex of itgb1 group + itga11a group -> flna/flnba; tln1; 103134175 [VCL]; pxnb/103139558 [PXN]; actn4/actn1; fermt2/fermt1/fermt3b; the complex of 103134468 [PARV] + lims1/103139394 [LIMS1_2]/103141489 [LIMS1_2] + ilk/103148510 [ILK]; ptk2; src/103134564 [SRC]
  pxnb/103139558 [PXN] -> actb1/actb2
  103134175 [VCL] -> actb1/actb2
  tln1 -> actb1/actb2
  flna/flnba -> actb1/actb2
  the complex of 103134468 [PARV] + lims1/103139394 [LIMS1_2]/103141489 [LIMS1_2] + ilk/103148510 [ILK] -> actb1/actb2; arhgef6
  arhgef6 -> rac2/rac3b; cdc42 group (cdc42, 103136751 [CDC42], 103136753 [CDC42], 103136754 [CDC42], 103144004 [CDC42], 103146449 [CDC42])
  cdc42 group -> actb1/actb2 (indirect effect)
  rac2/rac3b -> actb1/actb2 (indirect effect)
  actn4/actn1 -> actb1/actb2
  src/103134564 [SRC] -> pik3r3 group (pik3r3, pik3r2, pik3r1, pik3cb, pik3cd, 103140025 [PIK3R1_2_3], 103143835 [PIK3R1_2_3], 103143838 [PIK3R1_2_3], 103143872 [PIK3R1_2_3], 103139967 [PIK3CA_B_D], 103145912 [PIK3CA_B_D], 103155249 [PIK3CA_B_D])
  pik3r3 group -> akt1 group (akt1, akt3a, akt2, akt3b) (indirect effect)
  akt1 group -> mtor (phosphorylation)
  ptk2 -> pik3r3 group
  ilk/103148510 [ILK] -| gsk3ba (phosphorylation)
  ilk/103148510 [ILK] -> akt1 group (phosphorylation)
  gsk3ba -| ctnnb1/103135024 [CTNNB1] (phosphorylation)
  ctnnb1/103135024 [CTNNB1] -> ccnd1/ccnd2a/ccnd3 (indirect effect)
  egf group (egf, vegfd, vegfc, hgfb, hgfa, igf1, igf3, pdgfab, pdgfba, pdgfc, pdgfd, vegfba, vegfab, 103147200 [VEGFC_D], 103154828 [PDGFA]) -> egfra group (egfra, erbb2, flt1, kdrl, flt4, igf1ra, kdr, met, pdgfra, pdgfrb, 103156750 [EGFR], 103149868 [IGF1R], 103135514 [PDGFRB], 103135517 [PDGFRB])
  egfra group --- nck2a
  nck2a --- lims1/103139394 [LIMS1_2]/103141489 [LIMS1_2]

Genes:
  103139967: phosphatidylinositol 4,5-bisphosphate 3-kinase catalytic subunit alpha isoform [K00922; EC 2.7.1.153]
  pik3cb (103140707): phosphatidylinositol 4,5-bisphosphate 3-kinase catalytic subunit beta isoform isoform X1 [K00922; EC 2.7.1.153]
  103145912: phosphatidylinositol 4,5-bisphosphate 3-kinase catalytic subunit alpha isoform-like [K00922; EC 2.7.1.153]
  103155249: phosphatidylinositol 4,5-bisphosphate 3-kinase catalytic subunit alpha isoform-like [K00922; EC 2.7.1.153]
  pik3cd (103155589): phosphatidylinositol 4,5-bisphosphate 3-kinase catalytic subunit delta isoform isoform X1 [K00922; EC 2.7.1.153]
  103135024: catenin beta 1 [K02105]
  ctnnb1 (103137683): catenin beta 1 [K02105]
  103140025: phosphatidylinositol 3-kinase regulatory subunit gamma-like isoform X2 [K02649]
  103143835: phosphatidylinositol 3-kinase regulatory subunit alpha-like [K02649]
  103143838: phosphatidylinositol 3-kinase regulatory subunit gamma-like isoform X1 [K02649]
  103143872: phosphatidylinositol 3-kinase regulatory subunit alpha-like [K02649]
  pik3r3 (103149961): phosphatidylinositol 3-kinase regulatory subunit gamma isoform X4 [K02649]
  pik3r2 (103153044): phosphatidylinositol 3-kinase regulatory subunit beta isoform X1 [K02649]
  pik3r1 (103154504): phosphatidylinositol 3-kinase regulatory subunit alpha isoform X1 [K02649]
  gsk3ba (103129498): glycogen synthase kinase-3 beta isoform X2 [K03083; EC 2.7.11.26]
  vwf (103133804): von Willebrand factor [K03900]
  fga (103149049): fibrinogen alpha chain-like isoform X1 [K03903]
  fgb (103149047): fibrinogen beta chain [K03904]
  fgg (103156489): fibrinogen gamma chain [K03905]
  103133105: complement C3-like [K03990]
  103154171: complement C3-like isoform X2 [K03990]
  103154176: complement C3-like [K03990]
  103154177: complement C3-like isoform X1 [K03990]
  c3a.1 (103156320): complement C3-like isoform X1 [K03990]
  egf (103137346): epidermal growth factor [K04357]
  pdgfab (103141010): platelet-derived growth factor subunit A [K04359]
  103154828: platelet-derived growth factor subunit A-like [K04359]
  egfra (103135727): epidermal growth factor receptor [K04361; EC 2.7.10.1]
  103156750: melanoma receptor tyrosine-protein kinase isoform X1 [K04361; EC 2.7.10.1]
  pdgfra (103137117): platelet-derived growth factor receptor alpha [K04363; EC 2.7.10.1]
  103136751: cell division control protein 42 homolog [K04393]
  103136753: cell division control protein 42 homolog isoform X1 [K04393]
  103136754: cell division control protein 42 homolog isoform X1 [K04393]
  103144004: cell division control protein 42 homolog isoform X1 [K04393]
  cdc42 (103144092): cell division control protein 42 homolog [K04393]
  103146449: cell division control protein 42 homolog [K04393]
  flna (103155317): filamin-A [K04437]
  akt1 (103136096): RAC-alpha serine/threonine-protein kinase [K04456; EC 2.7.11.1]
  akt3a (103137460): RAC-gamma serine/threonine-protein kinase [K04456; EC 2.7.11.1]
  akt2 (103145381): RAC-beta serine/threonine-protein kinase [K04456; EC 2.7.11.1]
  akt3b (103150748): RAC-gamma serine/threonine-protein kinase-like isoform X1 [K04456; EC 2.7.11.1]
  ccnd1 (103150949): G1/S-specific cyclin-D1 [K04503]
  103132627: thrombospondin-4-B [K04659]
  thbs2a (103134096): thrombospondin-2 isoform X1 [K04659]
  thbs4a (103142951): thrombospondin-4 isoform X2 [K04659]
  103145119: thrombospondin-2-like isoform X1 [K04659]
  comp (103153762): cartilage oligomeric matrix protein isoform X1 [K04659]
  thbs4b (103155156): thrombospondin-4-B-like [K04659]
  thbs3a (103155285): thrombospondin-3a-like [K04659]
  erbb2 (103152369): receptor tyrosine-protein kinase erbB-2 isoform X1 [K05083; EC 2.7.10.1]
  igf1ra (103133810): insulin-like growth factor 1 receptor [K05087; EC 2.7.10.1]
  103149868: insulin-like growth factor 1 receptor [K05087; EC 2.7.10.1]
  103135514: platelet-derived growth factor receptor beta-like isoform X1 [K05089; EC 2.7.10.1]
  103135517: platelet-derived growth factor receptor beta-like isoform X1 [K05089; EC 2.7.10.1]
  pdgfrb (103141073): platelet-derived growth factor receptor beta [K05089; EC 2.7.10.1]
  flt1 (103139803): vascular endothelial growth factor receptor 1 isoform X1 [K05096; EC 2.7.10.1]
  kdrl (103140126): vascular endothelial growth factor receptor kdr-like isoform X1 [K05096; EC 2.7.10.1]
  flt4 (103144544): vascular endothelial growth factor receptor 3 [K05097; EC 2.7.10.1]
  kdr (103137114): vascular endothelial growth factor receptor 2 isoform X1 [K05098; EC 2.7.10.1]
  met (103150629): hepatocyte growth factor receptor-like [K05099; EC 2.7.10.1]
  vegfba (103136868): vascular endothelial growth factor B [K05448]
  vegfab (103144122): vascular endothelial growth factor A isoform X1 [K05448]
  vegfd (103143611): vascular endothelial growth factor C/D [K05449]
  vegfc (103146631): vascular endothelial growth factor C/D [K05449]
  103147200: vascular endothelial growth factor C/D [K05449]
  pdgfc (103137335): platelet derived growth factor C/D [K05450]
  pdgfd (103146257): platelet derived growth factor C/D [K05450]
  igf1 (103140256): insulin-like growth factor 1 [K05459]
  igf3 (103155310): insulin-like growth factor 1 [K05459]
  hgfb (103133768): hepatocyte growth factor isoform X1 [K05460]
  hgfa (103146203): hepatocyte growth factor-like isoform X2 [K05460]
  lamc1 (103156142): laminin, gamma 1 [K05635]
  lamb1b (103129371): laminin, beta 1 [K05636]
  lamb1a (103152537): laminin, beta 1 [K05636]
  lama2 (103131316): laminin, alpha 1/2 [K05637]
  lama1 (103154866): laminin, alpha 1/2 [K05637]
  103133758: B-cadherin-like isoform X1 [K05689]
  103151033: cadherin-1-like [K05689]
  103153121: B-cadherin-like isoform X1 [K05689]
  103153122: B-cadherin-like isoform X1 [K05689]
  103153123: cadherin-1-like isoform X1 [K05689]
  103153125: B-cadherin-like isoform X1 [K05689]
  actb1 (103136367): actin, cytoplasmic 2 [K05692]
  actb2 (103153440): actin, cytoplasmic 1 [K05692]
  actn4 (103138327): actinin alpha 1/4 [K05699]
  actn1 (103144746): actinin alpha 1/4 [K05699]
  103134175: vinculin-like [K05700]
  103134564: proto-oncogene tyrosine-protein kinase Src isoform X1 [K05704; EC 2.7.10.2]
  src (103152501): proto-oncogene tyrosine-protein kinase Src-like isoform X2 [K05704; EC 2.7.10.2]
  103143544: fibronectin-like isoform X1 [K05717]
  fn1a (103145329): fibronectin-like [K05717]
  103133366: integrin alpha-L-like [K05718]
  itgb1 (103129198): integrin beta-1 isoform X1 [K05719]
  ptk2 (103151179): focal adhesion kinase 1 isoform X10 [K05725; EC 2.7.10.2]
  arhgef6 (103140154): Rho guanine nucleotide exchange factor 6 [K05729]
  103139558: paxillin-like isoform X3 [K05760]
  pxnb (103141359): mucin-5AC-like isoform X1 [K05760]
  col1a1a (103147239): collagen alpha-1(I) chain isoform X1 [K06236]
  col1a1b (103151433): collagen alpha-1(I) chain-like isoform X1 [K06236]
  col1a2 (103152520): collagen alpha-2(I) chain isoform X1 [K06236]
  col4a2 (103140289): collagen alpha-2(IV) chain isoform X2 [K06237]
  col4a1 (103140290): collagen alpha-1(IV) chain [K06237]
  103148284: collagen alpha-4(IV) chain-like [K06237]
  103148321: collagen alpha-5(IV) chain-like [K06237]
  col4a3 (103150881): collagen alpha-1(III) chain-like isoform X1 [K06237]
  col4a4 (103150883): collagen alpha-4(IV) chain-like [K06237]
  col4a6 (103154687): collagen alpha-6(IV) chain isoform X4 [K06237]
  103154695: collagen alpha-5(IV) chain-like [K06237]
  col6a4a (103131398): collagen alpha-6(VI) chain [K06238]
  col6a3 (103132049): collagen alpha-3(VI) chain isoform X2 [K06238]
  col6a2 (103138367): collagen alpha-2(VI) chain isoform X1 [K06238]
  col6a1 (103138368): collagen alpha-1(VI) chain [K06238]
  103155767: collagen alpha-2(VI) chain-like [K06238]
  lama3 (103143063): laminin, alpha 3/5 [K06240]
  lama5 (103148221): laminin, alpha 3/5 [K06240]
  lama5 (103148222): laminin, alpha 3/5 [K06240]
  lama4 (103140732): laminin, alpha 4 [K06241]
  lamb2l (103151312): laminin, beta 2 [K06243]
  lamb2 (103151313): laminin, beta 2 [K06243]
  lamb4 (103152538): laminin, beta 4 [K06245]
  lamc2 (103156140): laminin, gamma 2 [K06246]
  lamc3 (103135912): laminin, gamma 3 [K06247]
  chad (103152399): chondroadherin [K06248]
  reln (103150265): reelin [K06249; EC 3.4.21.-]
  vtnb (103139167): vitronectin-like [K06251]
  vtna (103145593): vitronectin isoform X1 [K06251]
  tncb (103141903): tenascin-like isoform X1 [K06252]
  103143071: tenascin-like [K06252]
  tnn (103148309): tenascin-N isoform X2 [K06252]
  tnr (103148312): tenascin-R isoform X1 [K06252]
  103149769: tenascin-like isoform X4 [K06252]
  103150409: tenascin-like [K06252]
  tnca (103154503): tenascin-like isoform X1 [K06252]
  tln1 (103153231): talin-1 isoform X4 [K06271]
  ilk (103140564): integrin-linked protein kinase isoform X1 [K06272; EC 2.7.11.1]
  103148510: integrin-linked protein kinase [K06272; EC 2.7.11.1]
  103134468: beta-parvin-like isoform X1 [K06275]
  103152373: integrin alpha-M-like [K06461]
  103133118: integrin beta-2-like [K06464]
  itgb2 (103154101): integrin beta-2-like [K06464]
  itga2b (103146884): integrin alpha-8-like [K06476]
  itga1 (103155135): integrin alpha-1 isoform X1 [K06480]
  itga2.2 (103145890): integrin alpha-2 [K06481]
  itga3b (103143131): integrin alpha-3-like isoform X2 [K06482]
  103146880: integrin alpha-3-like isoform X2 [K06482]
  itga4 (103134769): integrin alpha-4 isoform X2 [K06483]
  itga5 (103139150): integrin alpha-5-like [K06484]
  103144086: integrin alpha-5-like [K06484]
  itga6a (103134294): integrin alpha-6 isoform X1 [K06485]
  103147016: integrin alpha-6-like isoform X1 [K06485]
  itgav (103156471): integrin alpha-V [K06487]
  itgb3a (103142160): integrin beta-3-like [K06493]
  itgb3b (103153385): integrin beta-3 [K06493]
  itgb4 (103144164): integrin beta-4 isoform X6 [K06525]
  vcam1b (103150013): vascular cell adhesion protein 1 [K06527]
  itga7 (103136040): integrin alpha-7 isoform X1 [K06583]
  itga8 (103152279): integrin alpha-8 [K06584]
  itga9 (103134113): integrin alpha-9 [K06585]
  itga10 (103140771): integrin alpha-10 [K06586]
  103132442: integrin alpha-11-like [K06587]
  itga11a (103146188): integrin alpha-11 isoform X1 [K06587]
  itgb5 (103149901): integrin beta-5 [K06588]
  itgb6 (103143539): integrin beta-6 [K06589]
  itgb8 (103135003): integrin beta-8 [K06591]
  npnta (103148487): nephronectin [K06824]
  103149089: nephronectin [K06824]
  fbn1 (103146151): fibrillin-1 isoform X1 [K06825]
  mtor (103142336): serine/threonine-protein kinase mTOR isoform X1 [K07203; EC 2.7.11.1]
  rac2 (103156059): Ras-related C3 botulinum toxin substrate 2 [K07860]
  rac3b (103142434): Ras-related C3 botulinum toxin substrate 3 [K07861]
  col9a1b (103134087): collagen type IX alpha [K08131]
  col9a2 (103143330): collagen type IX alpha [K08131]
  col9a3 (103147797): collagen type IX alpha [K08131]
  103153409: collagen type IX alpha [K08131]
  col9a1a (103153666): collagen type IX alpha [K08131]
  ccnd2a (103155804): G1/S-specific cyclin-D2-like [K10151]
  ccnd3 (103150666): G1/S-specific cyclin-D3 [K10152]
  tgfb1a (103138264): transforming growth factor beta-1-like [K13375]
  thbs1b (103129990): thrombospondin-1 [K16857]
  thbs1a (103136130): thrombospondin-1-like [K16857]
  fermt1 (103148045): kindlin 1 [K17082]
  fermt2 (103154867): fermitin family homolog 2 isoform X1 [K17083]
  fermt3b (103136883): kindlin 3 [K17084]
  pdgfba (103154843): G-box-binding factor-like isoform X1 [K17386]
  col2a1b (103135969): collagen alpha-1(II) chain isoform X1 [K19719]
  103139951: collagen alpha-1(II) chain-like isoform X2 [K19719]
  103144048: collagen alpha-1(II) chain-like isoform X1 [K19719]
  nck2a (103140342): NCK adaptor protein 2 [K19862]
  lims1 (103139392): LIM and senescent cell antigen-like-containing domain protein 1 isoform X2 [K23354]
  103139394: LIM and senescent cell antigen-like-containing domain protein 1 isoform X2 [K23354]
  103141489: LIM and senescent cell antigen-like-containing domain protein 1 isoform X1 [K23354]
  fras1 (103134984): extracelluar matrix protein FRAS1 [K23379]
  frem1a (103131607): FRAS1-related extracelluar matrix protein 1/2 [K23380]
  103132545: FRAS1-related extracelluar matrix protein 1/2 [K23380]
  frem2 (103142099): FRAS1-related extracelluar matrix protein 1/2 [K23380]
  103149452: FRAS1-related extracelluar matrix protein 1/2 [K23380]
  flnba (103154444): filamin-B [K27392]
